1,6-anhydro-N-acetylmuramate degradation in Streptomyces yokosukanensis

Class: Amino-sugar metabolism. Proteins placed by automatic annotation (unreviewed entries).

Member: anhydro-N-acetylmuramic acid kinase (EC 2.7.1.170). Genes: anmK (AQI95_22470, A0A101P1M8)
  1,6-anhydro-N-acetyl-beta-muramate + ATP + H2O = N-acetyl-D-muramate 6-phosphate + ADP + H(+) [RHEA:24952]
